C5-Branched dibasic acid metabolism - Selaginella moellendorffii
KEGG pathway smo00660
Organism: Selaginella moellendorffii (Eukaryotes > Plants > other Vascular plants > Ferns)
The steps and any description are KEGG's general ones. This genome's genes are matched to them by orthology.
Class: Metabolism > Carbohydrate metabolism

[Isoleucine biosynthesis, pyruvate => 2-oxobutanoate (module M00535, partly present)]
1. Pyruvate => (R)-2-Methylmalate. Reaction R07399. No gene is listed for this step.
2. (R)-2-Methylmalate <=> 2-Methylmaleate. (R)-2-Methylmalate <=> 2-Methylmaleate + H2O (R03896, EC 4.2.1.35). Catalysed by 3-isopropylmalate/(R)-2-methylmalate dehydratase large subunit: SELMODRAFT_268577, SELMODRAFT_421784, SELMODRAFT_439578; 3-isopropylmalate/(R)-2-methylmalate dehydratase small subunit: SELMODRAFT_119930, SELMODRAFT_139096.
3. 2-Methylmaleate <=> D-erythro-3-Methylmalate. 2-Methylmaleate + H2O <=> D-erythro-3-Methylmalate (R03898, EC 4.2.1.35). Catalysed by 3-isopropylmalate/(R)-2-methylmalate dehydratase large subunit: SELMODRAFT_268577, SELMODRAFT_421784, SELMODRAFT_439578; 3-isopropylmalate/(R)-2-methylmalate dehydratase small subunit: SELMODRAFT_119930, SELMODRAFT_139096.
4. D-erythro-3-Methylmalate <=> 2-Oxobutanoate. 2-Oxobutanoate + CO2 + NADH + H+ <=> D-erythro-3-Methylmalate + NAD+ (R00994, EC 1.1.1.85). Catalysed by 3-isopropylmalate dehydrogenase: SELMODRAFT_111515, SELMODRAFT_159446.

[Further reactions]
Pyruvate => (S)-2-Acetolactate. (S)-2-Acetolactate + CO2 <=> 2 Pyruvate (R00226, EC 2.2.1.6). Catalysed by acetolactate synthase I/II/III large subunit: SELMODRAFT_130605, SELMODRAFT_235635, SELMODRAFT_269200, SELMODRAFT_90109; acetolactate synthase I/III small subunit: SELMODRAFT_107328, SELMODRAFT_111081.
